Organism: Deinococcus koreensis. Proteins placed by automatic annotation (unreviewed entries).

Member: ethanolamine ammonia-lyase (EC 4.3.1.7). Genes: eutC (CVO96_11435, A0A2K3UZE9), eutB (CVO96_11430, A0A2K3UZF1)
  ethanolamine = acetaldehyde + NH4(+) [RHEA:15313]

Pathway: ethanolamine degradation (amine and polyamine degradation) in Deinococcus koreensis.
